Glycogen biosynthesis in Gillisia limnaea DSM 15749

Class: Glycan biosynthesis. Proteins placed by automatic annotation (unreviewed entries).

Other members. Genes: glgB (Gilli_0574, H2BZU4)
